# Vesicle trafficking > post-Golgi trafficking > target membrane fusion > membrane fusion complexes > Qa-type SNARE components > SYP1-group component

Organism: Oryza sativa ssp. indica
Source: MapMan bin assignment (PLAZA 5.0)

Genes assigned to this bin (7):
- OsR498G0203201200.01
- OsR498G0307007300.01
- OsR498G0611687600.01
- OsR498G0612863300.01
- OsR498G0713575400.01
- OsR498G0714480300.01
- OsR498G1221069000.01

Identifier: 22.3.5.1.1.1
Parent bin: Vesicle trafficking > post-Golgi trafficking > target membrane fusion > membrane fusion complexes > Qa-type SNARE components
